MapMan bin: Solute transport > channels > AMT family > ammonium transporter (AMT2/3)
Species: Carpinus fangiana
Database: MapMan bin assignment (PLAZA 5.0)
Identifier: 24.3.4.2
Parent bin: Solute transport > channels > AMT family

Genes assigned to this bin (8):
- Cfa021931
- Cfa025300
- Cfa007036
- Cfa021932
- Cfa017162
- Cfa017160
- Cfa017181
- Cfa006430
